AMP biosynthesis via de novo pathway in Novosphingobium umbonatum

Class: Purine metabolism. Proteins placed by automatic annotation (unreviewed entries).

Sub-pathway: AMP from IMP
Step 1 of 2: adenylosuccinate synthase (EC 6.3.4.4). Genes: purA (EOE18_01430, A0A437NCX5)
  IMP + L-aspartate + GTP = N(6)-(1,2-dicarboxyethyl)-AMP + GDP + phosphate + 2 H(+) [RHEA:15753]
Step 2 of 2: adenylosuccinate lyase (EC 4.3.2.2). Genes: EOE18_14200 (A0A3S2Y716)
  (2S)-2-[5-amino-1-(5-phospho-beta-D-ribosyl)imidazole-4-carboxamido]succinate = 5-amino-1-(5-phospho-beta-D-ribosyl)imidazole-4-carboxamide + fumarate [RHEA:23920]
  N(6)-(1,2-dicarboxyethyl)-AMP = fumarate + AMP [RHEA:16853]
